Glycerophospholipid metabolism - Podospora pseudopauciseta
KEGG pathway ppsp00564
Organism: Podospora pseudopauciseta (Eukaryotes > Fungi > Ascomycetes > Sordariomycetes)
Projected from a reference pathway through KEGG orthologs, so not all of it need apply to this organism.
Only part of this genome's gene assignments is listed here.
Class: Metabolism > Lipid metabolism

Phosphatidylcholine (PC) biosynthesis, PE => PC (module M00091, complete in this genome):
(1) Phosphatidylethanolamine => Phosphatidyl-N-methylethanolamine. S-Adenosyl-L-methionine + Phosphatidylethanolamine <=> S-Adenosyl-L-homocysteine + Phosphatidyl-N-methylethanolamine (R02056, EC 2.1.1.17). Catalysed by phosphatidylethanolamine/phosphatidyl-N-methylethanolamine N-methyltransferase: OPI3 (QC763_408640); phosphatidylethanolamine N-methyltransferase: CHO2 (QC763_602600).
(2) Phosphatidyl-N-methylethanolamine => Phosphatidyl-N-dimethylethanolamine. S-Adenosyl-L-methionine + Phosphatidyl-N-methylethanolamine <=> S-Adenosyl-L-homocysteine + Phosphatidyl-N-dimethylethanolamine (R03424, EC 2.1.1.71). Catalysed by phosphatidylethanolamine/phosphatidyl-N-methylethanolamine N-methyltransferase: OPI3.
(3) Phosphatidyl-N-dimethylethanolamine => Phosphatidylcholine. S-Adenosyl-L-methionine + Phosphatidyl-N-dimethylethanolamine <=> S-Adenosyl-L-homocysteine + Phosphatidylcholine (R01320, EC 2.1.1.71). Catalysed by phosphatidylethanolamine/phosphatidyl-N-methylethanolamine N-methyltransferase: OPI3.

Phosphatidylethanolamine (PE) biosynthesis, PA => PS => PE (module M00093, complete in this genome):
(1) Phosphatidate => CDP-diacylglycerol. CTP + Phosphatidate <=> Diphosphate + CDP-diacylglycerol (R01799, EC 2.7.7.41). Catalysed by phosphatidate cytidylyltransferase: CDS1 (QC763_300520).
(2) CDP-diacylglycerol => Phosphatidylserine. CDP-diacylglycerol + L-Serine <=> CMP + Phosphatidylserine (R01800, EC 2.7.8.8). Catalysed by CDP-diacylglycerol---serine O-phosphatidyltransferase: CHO1 (QC763_506080).
(3) Phosphatidylserine => Phosphatidylethanolamine. Phosphatidylserine <=> Phosphatidylethanolamine + CO2 (R02055, EC 4.1.1.65). Catalysed by phosphatidylserine decarboxylase: PSD1 (QC763_212050).

Further reactions:
  Choline phosphate => CDP-choline. CTP + Choline phosphate <=> Diphosphate + CDP-choline (R01890, EC 2.7.7.15). Catalysed by choline-phosphate cytidylyltransferase: PCT1 (QC763_402770).
  Ethanolamine phosphate => CDP-ethanolamine. CTP + Ethanolamine phosphate <=> Diphosphate + CDP-ethanolamine (R02038, EC 2.7.7.14). Catalysed by ethanolamine-phosphate cytidylyltransferase: MUQ1 (QC763_209940).
  Phosphatidylcholine => Phosphatidate. Phosphatidylcholine + H2O <=> Phosphatidate + Choline (R01310, EC 3.1.4.4). Catalysed by phospholipase D1/2: QC763_122750.
  Phosphatidate => 1,2-Diacyl-sn-glycerol. Phosphatidate + H2O <=> 1,2-Diacyl-sn-glycerol + Orthophosphate (R02239, EC 3.1.3.4). Catalysed by phosphatidate phosphatase LPIN: ned1 (QC763_111530).
  1,2-Diacyl-sn-glycerol => Phosphatidate. CTP + 1,2-Diacyl-sn-glycerol <=> CDP + Phosphatidate (R09944, EC 2.7.1.174). Catalysed by diacylglycerol kinase (CTP): DGK1 (QC763_605160).
  Phosphatidylcholine => 1-Acyl-sn-glycero-3-phosphocholine. Phosphatidylcholine + H2O <=> 1-Acyl-sn-glycero-3-phosphocholine + Fatty acid (R01315, EC 3.1.1.4). Catalysed by TAG lipase / steryl ester hydrolase / phospholipase A2 / LPA acyltransferase: TGL5 (QC763_504780).
  1-Acyl-sn-glycero-3-phosphocholine => Phosphatidylcholine. Acyl-CoA + 1-Acyl-sn-glycero-3-phosphocholine <=> CoA + Phosphatidylcholine (R01318, EC 2.3.1.23). Catalysed by lysophospholipid acyltransferase: ale1 (QC763_702310).
  1-Acyl-sn-glycero-3-phosphocholine => sn-Glycero-3-phosphocholine. 1-Acyl-sn-glycero-3-phosphocholine + H2O <=> sn-Glycero-3-phosphocholine + Fatty acid (R02746, EC 3.1.1.5). Catalysed by lysophospholipid hydrolase: NTE1 (QC763_605990).
  sn-Glycero-3-phosphocholine => sn-Glycerol 3-phosphate + Choline. sn-Glycero-3-phosphocholine + H2O <=> Choline + sn-Glycerol 3-phosphate (R01030, EC 3.1.4.46). Catalysed by glycerophosphodiester phosphodiesterase: GDE1_1 (QC763_307510), GDE1_2 (QC763_508170).
  sn-Glycerol 3-phosphate <=> Glycerone phosphate. sn-Glycerol 3-phosphate + NAD+ <=> Glycerone phosphate + NADH + H+ (R00842, EC 1.1.1.8). Catalysed by glycerol-3-phosphate dehydrogenase (NAD+): GPD1 (QC763_106190).
  Acylglycerone phosphate => 1-Acyl-sn-glycerol 3-phosphate. 1-Acyl-sn-glycerol 3-phosphate + NADP+ <=> Acylglycerone phosphate + NADPH + H+ (R02756, EC 1.1.1.101). Catalysed by 1-acylglycerone phosphate reductase: AYR1 (QC763_0098320).
  1-Acyl-sn-glycerol 3-phosphate => Phosphatidate. Phosphatidate + CoA <=> 1-Acyl-sn-glycerol 3-phosphate + Acyl-CoA (R02241, EC 2.3.1.51). Catalysed by lysophosphatidate acyltransferase: SLC1 (QC763_710680); lysophospholipid acyltransferase: ale1; TAG lipase / steryl ester hydrolase / phospholipase A2 / LPA acyltransferase: TGL5; 1-acylglycerol-3-phosphate O-acyltransferase: vps66 (QC763_203880).
  sn-Glycerol 3-phosphate <=> Glycerone phosphate. sn-Glycerol 3-phosphate + FAD <=> Glycerone phosphate + FADH2 (R00848, EC 1.1.5.3). Catalysed by glycerol-3-phosphate dehydrogenase: GUT2 (QC763_605500).
  sn-Glycerol 3-phosphate => 1-Acyl-sn-glycerol 3-phosphate. sn-Glycerol 3-phosphate + Acyl-CoA <=> 1-Acyl-sn-glycerol 3-phosphate + CoA (R00851, EC 2.3.1.15). Catalysed by glycerol-3-phosphate O-acyltransferase / dihydroxyacetone phosphate acyltransferase: SCT1 (QC763_407700).
  2-Acyl-sn-glycero-3-phosphocholine => sn-Glycero-3-phosphocholine. 2-Acyl-sn-glycero-3-phosphocholine + H2O <=> sn-Glycero-3-phosphocholine + Fatty acid (R02747, EC 3.1.1.5). Catalysed by lysophospholipid hydrolase: NTE1.
  Phosphatidylethanolamine => Phosphatidate. Phosphatidylethanolamine + H2O <=> Ethanolamine + Phosphatidate (R02051, EC 3.1.4.4). Catalysed by phospholipase D1/2: QC763_122750.
  Phosphatidylethanolamine => 1-Acyl-sn-glycero-3-phosphoethanolamine. Phosphatidylethanolamine + H2O <=> 1-Acyl-sn-glycero-3-phosphoethanolamine + Fatty acid (R02053, EC 3.1.1.4). Catalysed by TAG lipase / steryl ester hydrolase / phospholipase A2 / LPA acyltransferase: TGL5.
  1-Acyl-sn-glycero-3-phosphoethanolamine => sn-Glycero-3-phosphoethanolamine. 1-Acyl-sn-glycero-3-phosphoethanolamine + H2O <=> Fatty acid + sn-Glycero-3-phosphoethanolamine (R03416, EC 3.1.1.5). Catalysed by lysophospholipid hydrolase: NTE1.
  sn-Glycero-3-phosphoethanolamine => Ethanolamine + sn-Glycerol 3-phosphate. sn-Glycero-3-phosphoethanolamine + H2O <=> Ethanolamine + sn-Glycerol 3-phosphate (R01470, EC 3.1.4.46). Catalysed by glycerophosphodiester phosphodiesterase: GDE1_1, GDE1_2.
  1-Acyl-sn-glycero-3-phosphoethanolamine => Phosphatidylethanolamine. Phosphatidylethanolamine + CoA <=> 1-Acyl-sn-glycero-3-phosphoethanolamine + Acyl-CoA (R04480, EC 2.3.1.23). Catalysed by lysophospholipid acyltransferase: ale1.
  2-Acyl-sn-glycero-3-phosphoethanolamine => sn-Glycero-3-phosphoethanolamine. 2-Acyl-sn-glycero-3-phosphoethanolamine + H2O <=> Fatty acid + sn-Glycero-3-phosphoethanolamine (R03417, EC 3.1.1.5). Catalysed by lysophospholipid hydrolase: NTE1.
  CDP-diacylglycerol => Phosphatidylglycerophosphate. CDP-diacylglycerol + sn-Glycerol 3-phosphate <=> CMP + Phosphatidylglycerophosphate (R01801, EC 2.7.8.5). Catalysed by CDP-diacylglycerol---glycerol-3-phosphate 3-phosphatidyltransferase: PGS1 (QC763_207150).
  Phosphatidylglycerol => 1,2-Diacyl-sn-glycerol + 1,2-Diacyl-sn-glycerol. Phosphatidylglycerol + H2O <=> 1,2-Diacyl-sn-glycerol + sn-Glycerol 3-phosphate (R02027, EC 3.1.4.-). Catalysed by phosphatidylglycerol phospholipase C: QC763_202150.
  Monolysocardiolipin => Cardiolipin. Acyl-CoA + Monolysocardiolipin <=> CoA + Cardiolipin (R09037, EC 2.3.1.-). Catalysed by monolysocardiolipin acyltransferase: TAZ1 (QC763_707090).
  CDP-diacylglycerol => 1-Phosphatidyl-D-myo-inositol. CDP-diacylglycerol + myo-Inositol <=> CMP + 1-Phosphatidyl-D-myo-inositol (R01802, EC 2.7.8.11). Catalysed by CDP-diacylglycerol--inositol 3-phosphatidyltransferase: pis1 (QC763_604230).
  1-Acylglycerophosphoinositol => 1-Phosphatidyl-D-myo-inositol. Acyl-CoA + 1-Acylglycerophosphoinositol <=> CoA + 1-Phosphatidyl-D-myo-inositol (R09034, EC 2.3.1.-). Catalysed by lysophospholipid acyltransferase: ale1.
  1-Acyl-sn-glycero-3-phosphoserine => Phosphatidylserine. Acyl-CoA + 1-Acyl-sn-glycero-3-phosphoserine <=> CoA + Phosphatidylserine (R09035, EC 2.3.1.-). Catalysed by lysophospholipid acyltransferase: ale1.
  1-Acyl-sn-glycero-3-phosphoglycerol => Phosphatidylglycerol. Acyl-CoA + 1-Acyl-sn-glycero-3-phosphoglycerol <=> CoA + Phosphatidylglycerol (R09036, EC 2.3.1.-). Catalysed by lysophospholipid acyltransferase: ale1.

Other genes on the map:
  PLB1 (QC763_111500): lysophospholipase [K13333; EC 3.1.1.5]

Modules complete in this genome:
  Phosphatidylcholine (PC) biosynthesis, PE => PC (M00091)
  Phosphatidylethanolamine (PE) biosynthesis, ethanolamine => PE (M00092)
  Phosphatidylethanolamine (PE) biosynthesis, PA => PS => PE (M00093)
